7,8-dihydroneopterin triphosphate biosynthesis in Comamonas testosteroni

Class: Cofactor biosynthesis. Proteins placed by automatic annotation (unreviewed entries).

Sub-pathway: 7,8-dihydroneopterin triphosphate from GTP
Step 1 of 1: GTP cyclohydrolase I (EC 3.5.4.16). Genes: DZC30_02150 (A0A373FT64), folE (NCTC10698_01111, A0A8B4S1T1)
  GTP + H2O = 7,8-dihydroneopterin 3'-triphosphate + formate + H(+) [RHEA:17473]
